# Pantoea sp. SO10

Carbohydrate-active enzymes of this genome, by CAZy family (locus or protein name [GenBank protein]).
Taxonomy ID: 2575375
Lineage: cellular organisms; Bacteria; Pseudomonadati; Pseudomonadota; Gammaproteobacteria; Enterobacterales; Erwiniaceae; Pantoea; unclassified Pantoea
Glycoside Hydrolases (GH) in 43 proteins; GlycosylTransferases (GT) in 63 proteins; Polysaccharide Lyases (PL) in 1 proteins; Carbohydrate Esterases (CE) in 4 proteins; Carbohydrate-Binding Modules (CBM) in 9 proteins

GH1
  FCN45_07395 [QCP59203.1]
  FCN45_22390 [QCP62140.1]
  FCN45_20350 (AscB) [QCP61761.1]
  FCN45_22185 [QCP62103.1]
  FCN45_21785 [QCP62031.1]
GH2
  FCN45_04445 [QCP58669.1]
GH3
  FCN45_07705 (NagZ) [QCP59261.1]
  FCN45_06220 (BglX) [QCP58991.1]
GH4
  FCN45_22675 [QCP62194.1]
GH8
  FCN45_00600 [QCP57976.1]
GH13
  FCN45_18025 [QCP61167.1]
  FCN45_20270 (TreY) [QCP61745.1]
GH15
  FCN45_06180 [QCP58983.1]
GH20
  FCN45_02630 [QCP58346.1]
  FCN45_12695 [QCP60185.1]
GH23
  FCN45_03075 (SltY) [QCP58425.1]
  FCN45_14360 (MltF) [QCP60496.1]
  FCN45_07890 (EmtA) [QCP59296.1]
  FCN45_15730 (MltC) [QCP60743.1]
GH23+CBM50+CBM50
  FCN45_04010 (MltD) [QCP58592.1]
GH24
  FCN45_04275 [QCP58639.1]
GH28
  FCN45_01940 [QCP58219.1]
GH31
  FCN45_09350 [QCP59568.1]
GH33
  FCN45_01955 [QCP58221.1]
GH37
  FCN45_07950 (TreA) [QCP59308.1]
  FCN45_15825 (TreF) [QCP60761.1]
GH43
  FCN45_03510 [QCP58507.1]
GH73
  FCN45_07570 (FlgJ) [QCP59236.1]
GH77
  FCN45_18045 (MalQ) [QCP61171.1]
  FCN45_20465 (MalQ) [QCP61783.1]
GH102
  FCN45_15125 (MltA) [QCP60630.1]
GH103
  FCN45_14865 (MltB) [QCP60581.1]
GH105
  FCN45_07675 [QCP59257.1]
GH186
  FCN45_07410 [QCP59206.1]
  FCN45_13165 [QCP60274.1]
GHnc
  FCN45_23140 [QCP62310.1]
  FCN45_07650 (MltG) [QCP59252.1]
GT1
  FCN45_21430 [QCP61963.1]
GT2
  FCN45_04330 [QCP58649.1]
  FCN45_00625 (BcsA) [QCP57980.1]
  FCN45_01995 [QCP58229.1]
  FCN45_00580 (BcsA) [QCP57972.1]
  FCN45_04340 [QCP58651.1]
  FCN45_07830 [QCP59285.1]
  FCN45_12410 [QCP60135.1]
  FCN45_07415 (MdoH) [QCP59207.1]
  FCN45_06990 [QCP59133.1]
  FCN45_12440 [QCP60139.1]
  FCN45_12505 [QCP60151.1]
  FCN45_07340 [QCP59194.1]
  FCN45_12500 [QCP60150.1]
  FCN45_19075 [QCP61361.1]
  FCN45_22935 (ArnC) [QCP62244.1]
  FCN45_19055 [QCP61357.1]
GT2+GT25
  FCN45_16345 [QCP61600.1]
GT4
  FCN45_15560 (fragment) [QCP60711.1]
  FCN45_12495 [QCP60149.1]
  FCN45_12435 [QCP60138.1]
  FCN45_19040 [QCP61620.1]
  FCN45_19065 [QCP61359.1]
  FCN45_12480 (WcaL) [QCP61573.1]
GT5
  FCN45_01330 (GlgA) [QCP58100.1]
GT8
  FCN45_01985 [QCP58227.1]
  FCN45_12240 [QCP60103.1]
GT9
  FCN45_19060 (RfaQ) [QCP61358.1]
  FCN45_19020 (RfaF) [QCP61351.1]
  FCN45_19015 (RfaC) [QCP61350.1]
  FCN45_19050 [QCP61356.1]
  FCN45_19005 [QCP61348.1]
GT19
  FCN45_03870 (LpxB) [QCP58572.1]
GT20
  FCN45_08340 (OtsA) [QCP59378.1]
  FCN45_21460 [QCP62265.1]
GT25
  FCN45_03715 [QCP58543.1]
GT26
  FCN45_00780 (RffM) [QCP58009.1]
GT28
  FCN45_03405 (MurG) [QCP58487.1]
GT30
  FCN45_19070 [QCP61360.1]
GT35
  FCN45_01335 [QCP58101.1]
  FCN45_18050 (MalP) [QCP61172.1]
  FCN45_20460 (MalP) [QCP61782.1]
GT51
  FCN45_02265 (MtgA) [QCP58282.1]
  FCN45_03710 (MrcB) [QCP58542.1]
  FCN45_14255 (PbpC) [QCP60475.1]
  FCN45_17965 (MrcA) [QCP61156.1]
GT56
  FCN45_00770 [QCP58007.1]
GT73
  FCN45_19010 [QCP61349.1]
GT81
  FCN45_11900 [QCP60042.1]
GT83
  FCN45_22920 (ArnT) [QCP62241.1]
GT84+GH189+GH94
  FCN45_22560 [QCP62173.1]
GT101
  FCN45_09390 [QCP61543.1]
GT107+GT107
  FCN45_15585 [QCP61596.1]
GT111+GT8
  FCN45_12450 [QCP60141.1]
GT119
  FCN45_05570 (MrdB) [QCP61505.1]
  FCN45_03400 (FtsW) [QCP58486.1]
GT120
  FCN45_00775 (WzyE) [QCP58008.1]
GT121
  FCN45_01990 [QCP58228.1]
GT122
  FCN45_12520 [QCP60154.1]
GTnc
  FCN45_22150 [QCP62097.1]
  FCN45_21475 [QCP61971.1]
PL38
  FCN45_03780 [QCP58556.1]
CE4
  FCN45_04055 (PuuE) [QCP58600.1]
CE9
  FCN45_04470 [QCP58674.1]
  FCN45_05715 (NagA) [QCP58897.1]
CE11
  FCN45_03435 (LpxC) [QCP58493.1]
CBM48+GH13
  FCN45_01320 (GlgX) [QCP58098.1]
  FCN45_01315 (GlgB) [QCP58097.1]
  FCN45_20265 (TreZ) [QCP61744.1]
  FCN45_20275 (GlgX) [QCP61746.1]
CBM50
  FCN45_04670 (LysM) [QCP58708.1]
  FCN45_14890 (NlpD) [QCP60586.1]
  FCN45_11015 (MepM) [QCP59881.1]
CBM50+CBM50
  FCN45_17230 (AmiB) [QCP61021.1]